AGORA2 Staphylococcus succinus subsp casei DSM 15096: Vitamin B12 metabolism
Organism: Staphylococcus succinus subsp casei DSM 15096
9 reactions and 3 genes.

- ATP + Cobinamide + H+ ⇌ Adenosyl cobinamide + triphosphate(5-) in the cytosol. Cobinamide adenyltransferase (EC 2.5.1.17), no gene assigned. MetaNetX MNXR81868.
- Adenosyl cobinamide + ATP → Adenosyl cobinamide phosphate + ADP + H+ in the cytosol. Adenosyl cobinamide kinase (EC 2.7.1.156), no gene assigned. MetaNetX MNXR81559.
- Adenosyl cobinamide phosphate + GTP + H+ → Adenosine-GDP-cobinamide + Diphosphate in the cytosol. Adenosyl cobinamide phosphate guanyltransferase (EC 2.7.1.156), no gene assigned. MetaNetX MNXR356.
- Adenosine-GDP-cobinamide + N1-(alpha-D-ribosyl)-5,6-dimethylbenzimidazole → Adenosylcobalamin + GMP + H+ in the cytosol. Adenosylcobalamin 5-phosphate synthase (EC 3.1.3.73), no gene assigned. MetaNetX MNXR81563.
- 2 S-Adenosyl-L-methionine + Coproporphyrinogen III → 2 CO2 + 2 5-Deoxyadenosine + 2 L-methionine + Protoporphyrinogen IX in the cytosol. Oxygen Independent coproporphyrinogen-III oxidase (EC 1.3.99.22), no gene assigned. MetaNetX MNXR1273.
- N1-(5-Phospho-alpha-D-ribosyl)-5,6-dimethylbenzimidazole + H2O → phosphate + N1-(alpha-D-ribosyl)-5,6-dimethylbenzimidazole in the cytosol. alpha-ribazole 5-phosphate phosphatase (EC 3.1.3.-), no gene assigned. MetaNetX MNXR4671.
- Fe2+ + sirohydrochlorin → 3 H+ + Siroheme in the cytosol. sirohydrochlorin ferrochelatase (EC 2.1.1.107, 1.3.1.76, 4.99.1.4), encoded by CD110_RS05340. MetaNetX MNXR69900.
- S-Adenosyl-L-methionine + Uroporphyrinogen III ⇌ S-Adenosyl-L-homocysteine + H+ + Precorrin 1 in the cytosol. S adenosyl L methionine uroporphyrinogen III C methyltransferase, encoded by CD110_RS05320 or CD110_RS06025. MetaNetX MNXR5475.
- S-Adenosyl-L-methionine + Precorrin 1 ⇌ S-Adenosyl-L-homocysteine + dihydrosirohydrochlorin in the cytosol. S adenosyl L methionine precorrin 1 C methyltransferase, encoded by CD110_RS06025 or CD110_RS05320. MetaNetX MNXR6043.

Genes: CD110_RS06025, CD110_RS05320, CD110_RS05340